MapMan bin: Photosynthesis > photorespiration
Species: Trifolium pratense
Database: MapMan bin assignment (PLAZA 5.0)
Identifier: 1.3
Parent bin: Photosynthesis
Child terms with annotated genes: Photosynthesis > photorespiration > phosphoglycolate phosphatase (3); Photosynthesis > photorespiration > glycolate oxidase (3); Photosynthesis > photorespiration > aminotransferase activities (3); Photosynthesis > photorespiration > glycine decarboxylase complex (6); Photosynthesis > photorespiration > serine hydroxymethyltransferase (SHM) (6); Photosynthesis > photorespiration > hydroxypyruvate reductase activities (9); Photosynthesis > photorespiration > glycerate kinase (1); Photosynthesis > photorespiration > glycerate:glycolate transporter (1)

Photosynthesis > photorespiration > phosphoglycolate phosphatase (3):
- TPR.G17531
- TPR.G31016
- TPR.G22754

Photosynthesis > photorespiration > glycolate oxidase (3):
- TPR.G29765
- TPR.G9558
- TPR.G9583

Photosynthesis > photorespiration > aminotransferase activities (3):
TPR.G19354, TPR.G38783, TPR.G8487

Photosynthesis > photorespiration > glycine decarboxylase complex (6):
TPR.G12526, TPR.G13011, TPR.G20996, TPR.G36085, TPR.G37066, TPR.G7825

Photosynthesis > photorespiration > serine hydroxymethyltransferase (SHM) (6):
TPR.G25378, TPR.G20631, TPR.G27031, TPR.G37058, TPR.G2077, TPR.G32959

Photosynthesis > photorespiration > hydroxypyruvate reductase activities (9):
- TPR.G11070
- TPR.G17680
- TPR.G37787
- TPR.G14677
- TPR.G2480
- TPR.G14687
- TPR.G17692
- TPR.G37266
- TPR.G36351

Photosynthesis > photorespiration > glycerate kinase (1):
TPR.G37250

Photosynthesis > photorespiration > glycerate:glycolate transporter (1):
TPR.G6179
